Bile acid biosynthesis in Camelus dromedarius (part 1 of 2)
Subsystem of 9838 (GEMsforTrophicLevels), a genome-scale metabolic model of Camelus dromedarius. It holds 234 reactions and 75 genes.

1. HMR_1581, EC 1.14.13.17
   cholesterol + H+ + NADPH + O2 => 7alpha-hydroxycholesterol + H2O + NADP+  (endoplasmic reticulum)
   Genes: LOC105093285
   Evidence: PMID 1591235, 2106520, 7288293

2. HMR_1584, EC 1.1.1.181
   7alpha-hydroxycholesterol + NAD+ => 7alpha-hydroxycholest-4-en-3-one + H+ + NADH  (endoplasmic reticulum)
   Genes: HSD3B7

3. HMR_1589, EC 1.14.13.95
   7alpha-hydroxycholest-4-en-3-one + H+ + NADPH + O2 => 7alpha,12alpha-dihydroxycholest-4-en-3-one + H2O + NADP+  (endoplasmic reticulum)
   Genes: LOC105084606
   Evidence: PMID 1591235, 6806291

4. HMR_1590, EC 1.14.13.95
   7alpha-hydroxycholest-4-en-3-one + H+ + NADH + O2 => 7alpha,12alpha-dihydroxycholest-4-en-3-one + H2O + NAD+  (endoplasmic reticulum)
   Genes: LOC105084606

5. Cholest-5-Ene-3Beta, 7Alpha-Diol:NAD+ 3-Oxidoreductase Bile Acid Biosynthesis, EC 1.1.1.181
   25-hydroxycholesterol + NADP+ <=> 7alpha-hydroxycholest-4-en-3-one + H+ + NADPH  (endoplasmic reticulum)
   Genes: HSD3B7
   Evidence: PMID 12679481

6. HMR_1585, EC 1.1.1.181
   7alpha-hydroxycholesterol + NADP+ => 7alpha-hydroxycholest-4-en-3-one + H+ + NADPH  (endoplasmic reticulum)
   Genes: HSD3B7
   Evidence: PMID 12679481

7. HMR_1595, EC 1.3.1.3, 1.3.99.6
   7alpha,12alpha-dihydroxycholest-4-en-3-one + H+ + NADPH => 7alpha,12alpha-dihydroxy-5beta-cholestan-3-one + NADP+  (cytosol)
   Genes: AKR1D1
   Evidence: PMID 7508385

8. HMR_1604, EC 1.14.13.15
   5beta-cholestan-3alpha,7alpha,12alpha-triol + H+ + NADPH + O2 => 5beta-cholestane-3alpha,7alpha,12alpha,26-tetrol + H2O + NADP+  (cytosol)
   Genes: LOC105096090
   Evidence: PMID 1591235, 271969, 4026854, 7077149

9. HMR_1608, EC 1.14.13.15
   5beta-cholestane-3alpha,7alpha,12alpha,26-tetrol + NAD+ => 3alpha,7alpha,12alpha-trihydroxy-5beta-cholestan-26-al + H+ + NADH  (cytosol)
   Genes: LOC105096090
   Evidence: PMID 1591235, 6338006

10. HMR_1611, EC 1.14.13.15
   3alpha,7alpha,12alpha-trihydroxy-5beta-cholestan-26-al + H2O + NAD+ => 3alpha,7alpha,12alpha-trihydroxy-5beta-cholestanate + 2 H+ + NADH  (cytosol)
   Genes: LOC105096090
   Evidence: PMID 1591235, 5723340, 5914340

11. Cholate Coenzyme A Ligase, EC 6.2.1.7
   3alpha,7alpha,12alpha-trihydroxy-5beta-cholestanate + ATP + CoA => 25(R)THCA-CoA + AMP + PPi  (cytosol)
   Genes: SLC27A5 or SLC27A2
   Evidence: PMID 10479480, 10749848, 11980911

12. RE2626
   H2O + NADP+ + 3alpha,7alpha,12alpha-trihydroxy-5beta-cholestan-27-al <=> 3alpha,7alpha,12alpha-trihydroxy-5beta-cholestanate + 2 H+ + NADPH  (cytosol)
   Evidence: PMID 9210654, 9660774

13. Aldehyde Dehydrogenase (NAD+), EC 1.2.1.3
   3alpha,7alpha,12alpha-trihydroxy-5beta-cholestanate + 2 H+ + NADH <=> H2O + NAD+ + 3alpha,7alpha,12alpha-trihydroxy-5beta-cholestan-27-al  (cytosol)
   Genes: ALDH9A1 or ALDH3A1
   Evidence: PMID 1591235

14. RE3252
   5beta-cholestane-3alpha,7alpha,12alpha,27,27-pentaol <=> H2O + 3alpha,7alpha,12alpha-trihydroxy-5beta-cholestan-27-al  (cytosol)
   Evidence: PMID 9210654, 9660774

15. HMR_1803, EC 1.14.13.15
   3alpha,7alpha,12alpha-trihydroxy-5beta-cholestan-26-al + H+ + NADH <=> 5beta-cholestane-3alpha,7alpha,12alpha,27-tetraol + NAD+  (cytosol)
   Genes: LOC105096090
   Evidence: PMID 9660774

16. HMR_1804, EC 1.14.13.-
   5beta-cholestane-3alpha,7alpha,12alpha,27-tetraol + H+ + NADPH + O2 => 5beta-cholestane-3alpha,7alpha,12alpha,27,27-pentaol + H2O + NADP+  (cytosol)
   Genes: LOC105096090 or LOC105096474
   Evidence: PMID 9210654, 9660774

17. RE3251
   5beta-cholestane-3alpha,7alpha,12alpha,26-tetrol + H+ + NADPH + O2 => 5beta-cholestane-3alpha,7alpha,12alpha,27,27-pentaol + H2O + NADP+  (cytosol)
   Evidence: PMID 9210654, 9660774

18. HMR_1605, EC 1.14.13.15
   5beta-cholestan-3alpha,7alpha,12alpha-triol + H+ + NADPH + O2 => 5beta-cholestane-3alpha,7alpha,12alpha,26-tetrol + H2O + NADP+  (mitochondria)
   Genes: LOC105096090
   Evidence: PMID 1708392, 2019602, 9660774

19. HMR_1609, EC 1.14.13.15
   5beta-cholestane-3alpha,7alpha,12alpha,26-tetrol + NAD+ => 3alpha,7alpha,12alpha-trihydroxy-5beta-cholestan-26-al + H+ + NADH  (mitochondria)
   Genes: LOC105096090

20. HMR_1613, EC 1.14.13.15
   3alpha,7alpha,12alpha-trihydroxy-5beta-cholestan-26-al + NADH + O2 => 3alpha,7alpha,12alpha-trihydroxy-5beta-cholestanate + H2O + NAD+  (mitochondria)
   Genes: LOC105096090

21. RE2626M
   3alpha,7alpha,12alpha-trihydroxy-5beta-cholestan-27-al + H2O + NADP+ <=> 3alpha,7alpha,12alpha-trihydroxy-5beta-cholestanate + 2 H+ + NADPH  (mitochondria)
   Genes: LOC105096090
   Evidence: PMID 9210654, 9660774

22. Aldehyde Dehydrogenase (NAD+), EC 1.2.1.3
   3alpha,7alpha,12alpha-trihydroxy-5beta-cholestanate + 2 H+ + NADH => 3alpha,7alpha,12alpha-trihydroxy-5beta-cholestan-27-al + H2O + NAD+  (mitochondria)
   Genes: ALDH7A1 or ALDH2
   Evidence: PMID 1591235

23. HMR_1806, EC 1.14.13.15
   3alpha,7alpha,12alpha-trihydroxy-5beta-cholestan-27-al + H+ + NADH <=> 5beta-cholestane-3alpha,7alpha,12alpha,27-tetraol + NAD+  (mitochondria)
   Genes: LOC105096090
   Evidence: PMID 9660774

24. HMR_1802, EC 1.14.13.-
   5beta-cholestan-3alpha,7alpha,12alpha-triol + H+ + NADPH + O2 <=> 5beta-cholestane-3alpha,7alpha,12alpha,27-tetraol + H2O + NADP+  (mitochondria)
   Genes: LOC105096090 or LOC105096474
   Evidence: PMID 9660774, 9210654

25. HMR_1805, EC 1.14.13.-
   5beta-cholestane-3alpha,7alpha,12alpha,27-tetraol + H+ + NADPH + O2 => 5beta-cholestane-3alpha,7alpha,12alpha,27,27-pentaol + H2O + NADP+  (mitochondria)
   Genes: LOC105096090 or LOC105096474
   Evidence: PMID 9210654, 9660774

26. Cholestanetriol 26-Monooxygenase, EC 1.14.13.15
   3alpha,7alpha,12alpha-trihydroxy-5beta-cholestan-27-al + H2O <=> 5beta-cholestane-3alpha,7alpha,12alpha,27,27-pentaol  (mitochondria)
   Genes: LOC105096090
   Evidence: PMID 9210654, 9660774

27. RE2625M, EC 1.14.13.67
   5beta-cholestane-3alpha,7alpha,12alpha,26-tetrol + NAD+ <=> 3alpha,7alpha,12alpha-trihydroxy-5beta-cholestan-27-al + H+ + NADH  (mitochondria)
   Genes: LOC105096090
   Evidence: PMID 9660774

28. HMR_1614, EC 1.14.13.15
   3alpha,7alpha,12alpha-trihydroxy-5beta-cholestan-26-al + NADPH + O2 => 3alpha,7alpha,12alpha-trihydroxy-5beta-cholestanate + H2O + NADP+  (mitochondria)
   Genes: LOC105096090
   Evidence: PMID 1708392, 9660774

29. HMR_1610, EC 1.14.13.15
   5beta-cholestane-3alpha,7alpha,12alpha,26-tetrol + NADP+ => 3alpha,7alpha,12alpha-trihydroxy-5beta-cholestan-26-al + H+ + NADPH  (mitochondria)
   Genes: LOC105096090
   Evidence: PMID 1708392, 9660774

30. RE3251
   5beta-cholestane-3alpha,7alpha,12alpha,26-tetrol + H+ + NADPH + O2 => 5beta-cholestane-3alpha,7alpha,12alpha,27,27-pentaol + H2O + NADP+  (mitochondria)
   Genes: LOC105096090
   Evidence: PMID 9210654, 9660774

31. HMR_1624, EC 6.2.1.7
   3alpha,7alpha,12alpha-trihydroxy-5beta-cholestanate + ATP + CoA => 25(R)THCA-CoA + AMP + PPi  (endoplasmic reticulum)
   Genes: SLC27A5 or SLC27A2
   Evidence: PMID 10198260, 3183523, 8301225

32. Alpha-Methylacyl Coenzyme A Racemase, EC 5.1.99.4
   25(R)THCA-CoA => 25(S)THCA-CoA  (endoplasmic reticulum)
   Genes: AMACR

33. HMR_1625, EC 6.2.1.7
   3alpha,7alpha,12alpha-trihydroxy-5beta-cholestanate + ATP + CoA => 25(R)THCA-CoA + AMP + PPi  (peroxisome)
   Genes: SLC27A5 or SLC27A2

34. HMR_1632, EC 5.1.99.4
   25(R)THCA-CoA => 25(S)THCA-CoA  (peroxisome)
   Genes: AMACR
   Evidence: PMID 11864182, 11060344, 10709654

35. HMR_1638, EC 1.3.3.6, 1.17.99.-
   25(S)THCA-CoA + FADH2 + O2 => 3alpha,7alpha,12alpha-trihydroxy-5beta-cholest-24-enoyl-CoA + FAD + 2 H2O  (peroxisome)
   Genes: ACOX3 or ACOX1

36. HMR_1642, EC 4.2.1.107
   3alpha,7alpha,12alpha-trihydroxy-5beta-cholest-24-enoyl-CoA + H2O => (24R,25R)3alpha,7alpha,12alpha,24-tetrahydroxy-5beta-cholestanoyl-CoA  (peroxisome)
   Genes: EHHADH and HSD17B4 and ACAA1
   Evidence: PMID 8902629

37. HMR_1646, EC 1.1.1.35, 1.1.1.211
   (24R,25R)3alpha,7alpha,12alpha,24-tetrahydroxy-5beta-cholestanoyl-CoA + NAD+ => 3alpha,7alpha,12alpha-trihydroxy-5beta-24-oxocholestanoyl-CoA + H+ + NADH  (peroxisome)
   Genes: EHHADH and HSD17B4 and ACAA1
   Evidence: PMID 11330072

38. HMR_1652, EC 2.3.1.176, 2.3.1.16
   3alpha,7alpha,12alpha-trihydroxy-5beta-24-oxocholestanoyl-CoA + CoA => choloyl-CoA + propanoyl-CoA  (peroxisome)
   Genes: SCP2 or MYO5B or ACAA1
   Evidence: PMID 1121274, 11356164, 6378901

39. HMR_1663, EC 3.1.2.27
   choloyl-CoA + H2O => cholate + CoA + H+  (peroxisome)
   Genes: ACOT8
   Evidence: PMID 11454857, 10944470, 10817395, 11673457

40. Hydroxysteroid (17-Beta) Dehydrogenase 4, EC 3.10.1.1
   3alpha,7alpha,12alpha-trihydroxy-5beta-cholest-24-enoyl-CoA + H+ + NADPH + O2 => 3alpha,7alpha,12alpha-trihydroxy-5beta-24-oxocholestanoyl-CoA + H2O + NADP+  (peroxisome)
   Genes: HSD17B4

41. HMR_1639, EC 1.3.3.6, 1.17.99.-
   25(S)THCA-CoA + O2 => 3alpha,7alpha,12alpha-trihydroxy-5beta-cholest-24-enoyl-CoA + H2O2  (peroxisome)
   Genes: ACOX3 or ACOX1
   Evidence: PMID 11356170, 8943006

42. Alpha-Methylacyl Coenzyme A Racemase, EC 5.1.99.4
   25(R)THCA-CoA => 25(S)THCA-CoA  (mitochondria)
   Genes: AMACR
   Evidence: PMID 11864182, 11060344, 10709654

43. Acyl Coenzyme A Oxidase, EC 1.3.3.6, 1.17.99.-
   25(S)THCA-CoA + O2 => 3alpha,7alpha,12alpha-trihydroxy-5beta-cholest-24-enoyl-CoA + H2O2  (mitochondria)
   Genes: ACOX3 or ACOX1
   Evidence: PMID 10709654

44. Propanoyl Coenzyme A C-Acyltransferase, EC 2.3.1.176, 2.3.1.16
   3alpha,7alpha,12alpha-trihydroxy-5beta-24-oxocholestanoyl-CoA + CoA => choloyl-CoA + propanoyl-CoA  (mitochondria)
   Genes: SCP2 or MYO5B or ACAA1
   Evidence: PMID 1121274, 11356164, 6378901

45. HMR_1662, EC 3.1.2.27
   choloyl-CoA + H2O => cholate + CoA + H+  (mitochondria)
   Genes: ACOT8
   Evidence: PMID 11454857, 10944470, 10817395, 11673457

46. HMR_3799, EC 3.1.2.2
   H2O + propanoyl-CoA => CoA + H+ + propanoate  (mitochondria)
   Genes: ACOT7 or ENSCDRG00005007214
   Evidence: PMID 11013297

47. Propionyl Coenzyme A C2-Trimethyltridecanoyltransferase, EC 2.3.1.154
   CoA + O2 + 25(R)DHCA-CoA <=> H2O + propanoyl-CoA + chenodeoxycholoyl-CoA  (mitochondria)
   Genes: SCP2
   Evidence: PMID 10706581

48. Palmitoyl Coenzyme A Hydrolase, EC 3.1.2.2
   H2O + chenodeoxycholoyl-CoA <=> CoA + H+ + Chenodeoxycholate  (mitochondria)
   Genes: ACOT7 or ENSCDRG00005007214
   Evidence: PMID 10817395, 10944470, 11454857, 11673457

49. HMR_1659
   ATP [cytosol] + choloyl-CoA [cytosol] + H2O [cytosol] => ADP [cytosol] + choloyl-CoA [peroxisome] + H+ [cytosol] + Pi [cytosol]
   Genes: IDH3G or SSR4 or PDZD4 or L1CAM or ENSCDRG00005020708 or PNCK or SLC6A8 or BCAP31 or ABCD1 or SRPK3
   Evidence: PMID 18619829

50. HMR_1660, EC 3.1.2.27
   choloyl-CoA + H2O => cholate + CoA + H+  (cytosol)
   Genes: ACOT8
   Evidence: PMID 10884298

51. HMR_1830, EC 1.14.13.17
   cholate + H2O + NADP+ => 3alpha,12alpha-dihydroxy-5beta-cholanate + H+ + NADPH + O2  (cytosol)
   Genes: LOC105093285
   Evidence: PMID 12393855, 11344576

52. HMR_1832, EC 6.2.1.7
   3alpha,12alpha-dihydroxy-5beta-cholanate + ATP + CoA <=> AMP + deoxycholoyl-CoA + PPi  (cytosol)
   Genes: SLC27A5 or SLC27A2
   Evidence: PMID 6639941

53. HMR_10069
   deoxycholoyl-CoA + glycine => CoA + glycodeoxycholate  (cytosol)

54. Glycodeoxycholate Amidohydrolase, EC 3.5.1.24
   3alpha,12alpha-dihydroxy-5beta-cholanate + glycine + H+ <=> glycodeoxycholate + H2O  (cytosol)

55. Glycodeoxycholic acid sulfotransferase, EC 2.8.2.14
   glycodeoxycholate + PAPS => H+ + PAP + Glycodeoxycholic acid 3-sulfate  (cytosol)
   Genes: SULT2A1
   Evidence: PMID 16949895, 19131563, 25210150

56. HMR_1843, EC 2.8.2.14
   PAPS + taurolithocholate <=> H+ + PAP + sulfotaurolithocholate  (cytosol)
   Genes: SULT2A1

57. 3-dehydro-deoxycholic acid formation, EC 1.14.13.97
   3alpha,12alpha-dihydroxy-5beta-cholanate + H+ + NADPH + O2 => 2 H2O + NADP+ + 3-dehydro-Deoxycholate  (cytosol)
   Genes: ENSCDRG00005010591
   Evidence: PMID 15708356, 17263554

58. UDP-Glucuronosyltransferase (UGT) cytosolic (deoxycholic acid), EC 2.4.1.17
   3alpha,12alpha-dihydroxy-5beta-cholanate + UDP-glucuronate => UDP + Deoxycholic acid-24glucuronide, CDA-24G  (cytosol)
   Genes: LOC105090959
   Evidence: PMID 23756265, 21995321

59. UDP-Glucuronosyltransferase (UGT) cytosolic (deoxycholic acid), EC 2.4.1.17
   3alpha,12alpha-dihydroxy-5beta-cholanate + UDP-glucuronate => UDP + Deoxycholic acid-3glucuronide, CDA-3G  (cytosol)
   Genes: LOC105090959
   Evidence: PMID 23756265, 21995321

60. Deoxycholic acid sulfotransferase, EC 2.8.2.14
   3alpha,12alpha-dihydroxy-5beta-cholanate + PAPS => H+ + PAP + Deoxycholic acid 3-sulfate  (cytosol)
   Genes: SULT2A1
   Evidence: PMID 16949895, 19131563, 25210150

61. 3-dehydrocholic acid formation, EC 1.14.13.97
   cholate + H+ + NADPH + O2 => 2 H2O + NADP+ + 3-Dehydrocholic acid; 3oxo-7alpha,12alpha-Dihydroxy-5beta-cholan-24-oic acid  (cytosol)
   Genes: ENSCDRG00005010591
   Evidence: PMID 15708356, 17263554

62. UDP-Glucuronosyltransferase (UGT) cytosolic (cholic acid), EC 2.4.1.17
   cholate + UDP-glucuronate => UDP + Cholic acid-24glucuronide, CA-24G  (cytosol)
   Genes: LOC105090959
   Evidence: PMID 10529008, 8244999, 21995321, 23756265

63. Cholic acid sulfotransferase, EC 2.8.2.14
   cholate + PAPS => H+ + PAP + Cholic acid 3-sulfate  (cytosol)
   Genes: SULT2A1
   Evidence: PMID 16949895, 19131563, 25210150

64. Cholestanetriol 26-Monooxygenase, EC 1.14.13.15
   5beta-cholestane-3alpha,7alpha-diol + H+ + NADPH + O2 => 5beta-cholestane-3alpha,7alpha,26-triol + H2O + NADP+  (cytosol)
   Genes: LOC105096090
   Evidence: PMID 1708392, 2019602, 9660774

65. HMR_1684, EC 1.1.1.1
   3alpha,7alpha-dihydroxy-5beta-cholestan-26-al + H+ + NADH <=> 5beta-cholestane-3alpha,7alpha,26-triol + NAD+  (cytosol)
   Genes: LOC105089541 or ADH4 or ADH5 or LOC105089543 or ADHFE1
   Evidence: PMID 5487878, 6338006, 6379302

66. HMR_1682, EC 1.14.13.15
   5beta-cholestane-3alpha,7alpha-diol + H+ + NADPH + O2 => 5beta-cholestane-3alpha,7alpha,26-triol + H2O + NADP+  (mitochondria)
   Genes: LOC105096090
   Evidence: PMID 1708392, 2019602, 9660774

67. Cholestanetriol 26-Monooxygenase, EC 1.14.13.15
   5beta-cholestane-3alpha,7alpha,26-triol + NADP+ => 3alpha,7alpha-dihydroxy-5beta-cholestan-26-al + H+ + NADPH  (mitochondria)
   Genes: LOC105096090
   Evidence: PMID 1708392, 9660774

68. HMR_1693, EC 1.14.13.15
   3alpha,7alpha-dihydroxy-5beta-cholestan-26-al + NADPH + O2 => 3alpha,7alpha-dihydroxy-5beta-cholestanate + H2O + NADP+  (mitochondria)
   Genes: LOC105096090
   Evidence: PMID 1708392, 9660774

69. RE1807, EC 1.14.13.67
   3alpha,7alpha-dihydroxy-5beta-cholestan-26-al + H2O + NADP+ <=> 3alpha,7alpha-dihydroxy-5beta-cholestanate + 2 H+ + NADPH  (mitochondria)
   Genes: LOC105096090
   Evidence: PMID 9660774

70. RE1804M, EC 1.5.3.11
   5beta-cholestane-3alpha,7alpha,26-triol + NAD+ <=> 3alpha,7alpha-dihydroxy-5beta-cholestan-26-al + H+ + NADH  (mitochondria)
   Genes: LOC105096090
   Evidence: PMID 9660774

71. 5-Beta-Cytochrome P450, Family 27, Subfamily A, Polypeptide 1, EC 1.14.13.15
   5beta-cholestane-3alpha,7alpha,26-triol + H+ + NADPH + O2 => 3alpha,7alpha-dihydroxy-5beta-cholestan-26-al + 2 H2O + NADP+  (mitochondria)
   Genes: LOC105096090

72. HMR_1687, EC 1.14.15.15
   5beta-cholestane-3alpha,7alpha-diol + H+ + NADPH + O2 => 5beta-cholestane-3alpha,7alpha,27-triol + H2O + NADP+  (mitochondria)
   Genes: LOC105096090
   Evidence: PMID 11454857

73. HMR_1689, EC 1.14.15.15
   5beta-cholestane-3alpha,7alpha,27-triol + NAD+ => 3alpha,7alpha-dihydroxy-5beta-cholestan-27-al + H+ + NADH  (mitochondria)
   Genes: LOC105096090
   Evidence: PMID 9660774

74. HMR_1691, EC 1.14.13.15
   3alpha,7alpha-dihydroxy-5beta-cholestan-27-al + H2O + NADP+ => 3alpha,7alpha-dihydroxy-5beta-cholestanate + 2 H+ + NADPH  (mitochondria)
   Genes: LOC105096090
   Evidence: PMID 9660774

75. HMR_1699, EC 6.2.1.28, 6.2.1.7
   3alpha,7alpha-dihydroxy-5beta-cholestanate + ATP + CoA => 25(R)DHCA-CoA + AMP + PPi  (endoplasmic reticulum)
   Genes: SLC27A5 or SLC27A2
   Evidence: PMID 10198260, 12543708, 3183523

76. Alpha-Methylacyl Coenzyme A Racemase (Reductase), EC 5.1.99.4
   25(R)DHCA-CoA + 0.5 O2 => H2O + 3alpha,7alpha-dihydroxy-5beta-cholest-24-enoyl-CoA  (endoplasmic reticulum)
   Genes: AMACR

77. HMR_1700, EC 6.2.1.28, 6.2.1.7
   3alpha,7alpha-dihydroxy-5beta-cholestanate + ATP + CoA => 25(R)DHCA-CoA + AMP + PPi  (peroxisome)
   Genes: SLC27A5 or SLC27A2
   Evidence: PMID 10198260, 12543708, 3183523

78. HMR_1703, EC 5.1.99.4
   25(R)DHCA-CoA <=> 25(S)DHCA-CoA  (peroxisome)
   Genes: AMACR
   Evidence: PMID 7649182, 11060344, 10655068

79. HMR_1704, EC 1.17.99.3
   25(S)DHCA-CoA + O2 => 3alpha,7alpha-dihydroxy-5beta-cholest-24-enoyl-CoA + H2O2  (peroxisome)
   Genes: ACOX2
   Evidence: PMID 8943006, 8387517

80. 3Alpha, 7Alpha, 12Alpha-Trihydroxy-5Beta-Cholest-24-Enoyl Coenzyme A Hydratase, EC 4.2.1.107
   3alpha,7alpha-dihydroxy-5beta-cholest-24-enoyl-CoA + H2O => (24R,25R)3alpha,7alpha,24-trihydroxy-5beta-cholestanoyl-CoA  (peroxisome)
   Genes: EHHADH and HSD17B4 and ACAA1
   Evidence: PMID 8902629

81. HMR_1708, EC 4.2.1.107
   (24R,25R)3alpha,7alpha,24-trihydroxy-5beta-cholestanoyl-CoA + NAD+ => 3alpha,7alpha-dihydroxy-24-oxo-5beta-cholestanoyl coa + H+ + NADH  (peroxisome)
   Genes: EHHADH and HSD17B4 and ACAA1
   Evidence: PMID 8902629

82. HMR_1710, EC 2.3.1.176, 2.3.1.154
   3alpha,7alpha-dihydroxy-24-oxo-5beta-cholestanoyl coa + CoA => chenodeoxycholoyl-CoA + propanoyl-CoA  (peroxisome)
   Genes: SCP2 or MYO5B or ACAA1
   Evidence: PMID 1703300, 10706581

83. HMR_1716, EC 3.1.2.2
   chenodeoxycholoyl-CoA + H2O => chenodiol + CoA + H+  (peroxisome)
   Genes: ACOT7 or ENSCDRG00005007214
   Evidence: PMID 11673457, 11454857, 10944470, 10817395

84. Hydroxysteroid (17-Beta) Dehydrogenase 4
   (24R,25R)3alpha,7alpha,24-trihydroxy-5beta-cholestanoyl-CoA + 2 H+ + 2 NADPH + O2 => 3alpha,7alpha-dihydroxy-5beta-cholest-24-enoyl-CoA + 3 H2O + 2 NADP+  (peroxisome)
   Genes: HSD17B4

85. Acyl-Coenzyme A Oxidase 2, Branched Chain, EC 1.3.3.6
   3alpha,7alpha-dihydroxy-5beta-cholest-24-enoyl-CoA + FADH2 + 0.5 O2 => (24R,25R)3alpha,7alpha,24-trihydroxy-5beta-cholestanoyl-CoA + FAD  (peroxisome)
   Genes: ACOX2
   Evidence: PMID 11181649

86. Peroxisomal Thiolase 2, EC 2.7.7.4
   7 3alpha,7alpha-dihydroxy-5beta-cholest-24-enoyl-CoA + 3 CO2 + 8 CoA + 2 H2O => 8 propanoyl-CoA + 7 Chenodeoxyglycocholoyl Coenzyme A  (peroxisome)
   Genes: SCP2
   Evidence: PMID 1703300

87. Alpha-Methylacyl Coenzyme A Racemase (Reductase), EC 5.1.99.4
   25(R)DHCA-CoA + 0.5 O2 => 3alpha,7alpha-dihydroxy-5beta-cholest-24-enoyl-CoA + H2O  (peroxisome)
   Genes: AMACR

88. Propionyl Coenzyme A C2-Trimethyltridecanoyltransferase, EC 2.3.1.154
   25(R)DHCA-CoA + CoA + O2 => chenodeoxycholoyl-CoA + H2O + propanoyl-CoA  (peroxisome)
   Genes: SCP2
   Evidence: PMID 10706581

89. HMR_1727, EC 6.2.1.7
   AMP + chenodeoxycholoyl-CoA + PPi <=> ATP + chenodiol + CoA  (endoplasmic reticulum)
   Genes: SLC27A5 or SLC27A2
   Evidence: PMID 10749848, 10884298, 15026425, 438652, 6173037

90. Cholesterol 24-Hydroxylase, EC 1.14.13.98
   cholesterol + H+ + NADPH + O2 => 24-hydroxycholesterol + H2O + NADP+  (cytosol)
   Genes: LOC105095410
   Evidence: PMID 14640697, 10377398

91. 24-Hydroxycholesterol 7Alpha-Hydroxylase, EC 1.14.13.99
   24-hydroxycholesterol + H+ + NADPH + O2 => cholest-5-ene-3beta,7alpha,24(S)-triol + H2O + NADP+  (cytosol)
   Genes: LOC105101205
   Evidence: PMID 10748047

92. Cholest-5-Ene-3Beta, 7Alpha-Diol 3Beta-Dehydrogenase, EC 1.1.1.181
   cholest-5-ene-3beta,7alpha,24(S)-triol + NAD+ => 4-cholesten-7alpha,24(S)-diol-3-one + H+ + NADH  (cytosol)
   Genes: HSD3B7
   Evidence: PMID 12679481, 11067870

93. 7Alpha-Hydroxycholest-4-En-3-One 12Alpha-Hydroxylase, EC 1.14.13.95
   4-cholesten-7alpha,24(S)-diol-3-one + H+ + NADPH + O2 => 4-cholesten-7alpha,12alpha,24(S)-triol-3-one + H2O + NADP+  (cytosol)
   Genes: LOC105084606
   Evidence: PMID 10051404

94. Delta4-3-Oxosteroid 5Beta-Reductase, EC 1.3.1.3
   4-cholesten-7alpha,12alpha,24(S)-triol-3-one + H+ + NADPH => 5beta-cholestan-7alpha,12alpha,24(S)-triol-3-one + NADP+  (cytosol)
   Genes: AKR1D1
   Evidence: PMID 7508385

95. Delta4-3-Oxosteroid 5Beta-Reductase, EC 1.3.1.3
   4-cholesten-7alpha,24(S)-diol-3-one + H+ + NADPH => 5beta-cholestan-7alpha,24(S)-diol-3-one + NADP+  (cytosol)
   Genes: AKR1D1
   Evidence: PMID 7508385

96. Cholestanetriol 26-Monooxygenase, EC 1.14.13.15
   5beta-cholestan-3alpha,7alpha,12alpha,24(S)-tetrol + H+ + NADPH + O2 => 5beta-cholestan-3alpha,7alpha,12alpha,24(S),27-pentol + H2O + NADP+  (mitochondria)
   Genes: LOC105096090
   Evidence: PMID 1708392, 2019602, 9660774

97. Cholestanetriol 26-Monooxygenase, EC 1.14.13.15
   5beta-cholestan-3alpha,7alpha,12alpha,24(S),27-pentol + H+ + NADPH + O2 => 3alpha,7alpha,12alpha,24(S)-tetrahydroxy-5beta-cholestan-27-al + 2 H2O + NADP+  (mitochondria)
   Genes: LOC105096090
   Evidence: PMID 1708392, 9660774

98. Cholestanetriol 26-Monooxygenase, EC 1.14.13.15
   3alpha,7alpha,12alpha,24(S)-tetrahydroxy-5beta-cholestan-27-al + NADPH + O2 => H2O + NADP+ + tetraHCA  (mitochondria)
   Genes: LOC105096090
   Evidence: PMID 1708392, 9660774

99. Cholestanetriol 26-Monooxygenase, EC 1.14.13.15
   5beta-cholestan-3alpha,7alpha,24(S)-triol + H+ + NADPH + O2 => 5beta-cholestan-3alpha,7alpha,24(S),27-tetrol + H2O + NADP+  (mitochondria)
   Genes: LOC105096090
   Evidence: PMID 1708392, 2019602, 9660774

100. Cholestanetriol 26-Monooxygenase, EC 1.14.13.15
   5beta-cholestan-3alpha,7alpha,24(S),27-tetrol + H+ + NADPH + O2 => 3alpha,7alpha,24(S)-trihydroxy-5beta-cholestan-27-al + 2 H2O + NADP+  (mitochondria)
   Genes: LOC105096090
   Evidence: PMID 1708392, 9660774

101. Cholestanetriol 26-Monooxygenase, EC 1.14.13.15
   3alpha,7alpha,24(S)-trihydroxy-5beta-cholestan-27-al + NADPH + O2 => 3,7,24THCA + H2O + NADP+  (mitochondria)
   Genes: LOC105096090
   Evidence: PMID 1708392, 9660774

102. Cholate Coenzyme A Ligase, EC 6.2.1.7
   ATP + CoA + tetraHCA => 25(R)TetraHCA-CoA + AMP + PPi  (cytosol)
   Genes: SLC27A5 or SLC27A2
   Evidence: PMID 10479480, 10749848, 11980911

103. Cholate Coenzyme A Ligase, EC 6.2.1.7
   3,7,24THCA + ATP + CoA => 3,7,24THCA-CoA + AMP + PPi  (cytosol)
   Genes: SLC27A5 or SLC27A2
   Evidence: PMID 10479480, 10749848, 11980911

104. Alpha-Methylacyl Coenzyme A Racemase, EC 5.1.99.4
   25(R)TetraHCA-CoA => (24R,25R)3alpha,7alpha,12alpha,24-tetrahydroxy-5beta-cholestanoyl-CoA  (peroxisome)
   Genes: AMACR
   Evidence: PMID 7649182, 11060344, 10655068

105. Alpha-Methylacyl Coenzyme A Racemase, EC 5.1.99.4
   3,7,24THCA-CoA => (24R,25R)3alpha,7alpha,24-trihydroxy-5beta-cholestanoyl-CoA  (peroxisome)
   Genes: AMACR
   Evidence: PMID 7649182, 11060344, 10655068

106. Cholestanetriol 26-Monooxygenase, EC 1.14.13.15
   cholesterol + H+ + NADPH + O2 => 27-hydroxycholesterol + H2O + NADP+  (mitochondria)
   Genes: LOC105096090
   Evidence: PMID 1708392

107. 25/26-Hydroxycholesterol 7Alpha-Hydroxylase, EC 1.14.13.100
   27-hydroxycholesterol + H+ + NADPH + O2 => cholest-5-ene-3beta,7alpha,27-triol + H2O + NADP+  (cytosol)
   Genes: ENSCDRG00005020713
   Evidence: PMID 10588945

108. Cholest-5-Ene-3Beta, 7Alpha-Diol 3Beta-Dehydrogenase, EC 1.1.1.181
   cholest-5-ene-3beta,7alpha,27-triol + NAD+ => 4-cholesten-7alpha,27-diol-3-one + H+ + NADH  (cytosol)
   Genes: HSD3B7
   Evidence: PMID 12679481, 11067870

109. 7Alpha-Hydroxycholest-4-En-3-One 12Alpha-Hydroxylase, EC 1.14.13.95
   4-cholesten-7alpha,27-diol-3-one + H+ + NADPH + O2 => 4-cholesten-7alpha,12alpha,27-triol-3-one + H2O + NADP+  (cytosol)
   Genes: LOC105084606
   Evidence: PMID 10051404

110. Delta4-3-Oxosteroid 5Beta-Reductase, EC 1.3.1.3
   4-cholesten-7alpha,12alpha,27-triol-3-one + H+ + NADPH => 5beta-cholestan-7alpha,12alpha,27-triol-3-one + NADP+  (cytosol)
   Genes: AKR1D1
   Evidence: PMID 7508385